EMBL GEMs Haematomicrobium sanguinis DSM 21259: Purine and Pyrimidine Biosynthesis
Organism: Haematomicrobium sanguinis DSM 21259
20 reactions and 21 genes.
The model file names no subsystems; reactions are grouped by the subsystem or pathway that their identifiers have in BiGG, VMH, KEGG or MetaCyc, so a group may be only a fragment of its pathway.

1. Adenylosuccinate synthase (ADSS), EC 6.3.4.4
   L-Aspartate + GTP + IMP → N6-(1,2-Dicarboxyethyl)-AMP + GDP + 2 H+ + Phosphate  (cytosol)
   Genes: WP_026529946.1

2. Adenylsuccinate lyase (ADSL1r), EC 4.3.2.2
   N6-(1,2-Dicarboxyethyl)-AMP ⇌ AMP + Fumarate  (cytosol)
   Genes: WP_084157138.1

3. Adenylosuccinate lyase (ADSL2r), EC 4.3.2.2
   (S)-2-[5-Amino-1-(5-phospho-D-ribosyl)imidazole-4-carboxamido]succinate ⇌ 5-Amino-1-(5-Phospho-D-ribosyl)imidazole-4-carboxamide + Fumarate  (cytosol)
   Genes: WP_084157138.1

4. Phosphoribosylaminoimidazolecarboxamide formyltransferase (AICART), EC 2.1.2.3
   10-Formyltetrahydrofolate + 5-Amino-1-(5-Phospho-D-ribosyl)imidazole-4-carboxamide ⇌ 5-Formamido-1-(5-phospho-D-ribosyl)imidazole-4-carboxamide + 5,6,7,8-Tetrahydrofolate  (cytosol)
   Genes: WP_084157281.1

5. IMP cyclohydrolase (IMPC), EC 3.5.4.10
   H2O + IMP ⇌ 5-Formamido-1-(5-phospho-D-ribosyl)imidazole-4-carboxamide  (cytosol)
   Genes: WP_084157281.1

6. Phosphoribosylglycinamide formyltransferase (GARFT), EC 2.1.2.2
   10-Formyltetrahydrofolate + N1-(5-Phospho-D-ribosyl)glycinamide ⇌ N2-Formyl-N1-(5-phospho-D-ribosyl)glycinamide + H+ + 5,6,7,8-Tetrahydrofolate  (cytosol)
   Genes: WP_026531066.1

7. Phosphoribosylformylglycinamidine synthase (PRFGS), EC 6.3.5.3
   ATP + N2-Formyl-N1-(5-phospho-D-ribosyl)glycinamide + L-Glutamine + H2O → ADP + 2-(Formamido)-N1-(5-phospho-D-ribosyl)acetamidine + L-Glutamate + H+ + Phosphate  (cytosol)
   Genes: WP_026529934.1 and WP_051619832.1

8. Phosphoribosylaminoimidazole synthase (PRAIS), EC 6.3.3.1
   ATP + 2-(Formamido)-N1-(5-phospho-D-ribosyl)acetamidine → ADP + 5-amino-1-(5-phospho-D-ribosyl)imidazole + 2 H+ + Phosphate  (cytosol)
   Genes: WP_026529300.1

9. Aspartate carbamoyltransferase (ASPCT), EC 2.1.3.2
   L-Aspartate + Carbamoyl phosphate → N-Carbamoyl-L-aspartate + H+ + Phosphate  (cytosol)
   Genes: WP_051620185.1

10. Dihydroorotase (DHORTS), EC 3.5.2.3
   (S)-Dihydroorotate + H2O ⇌ N-Carbamoyl-L-aspartate + H+  (cytosol)
   Genes: WP_026531190.1

11. CTP synthase (glutamine) (CTPS2), EC 6.3.4.2
   ATP + L-Glutamine + H2O + UTP → ADP + CTP + L-Glutamate + 2 H+ + Phosphate  (cytosol)
   Genes: WP_035744527.1

12. Dihydoorotic acid dehydrogenase (quinone8) (DHORD2)
   (S)-Dihydroorotate + Ubiquinone-8 → Orotate + Ubiquinol-8  (cytosol)
   Genes: WP_035745666.1

13. Orotate phosphoribosyltransferase (ORPT), EC 2.4.2.10
   Orotidine 5'-phosphate + Diphosphate ⇌ Orotate + 5-Phospho-alpha-D-ribose 1-diphosphate  (cytosol)
   Genes: WP_026529956.1

14. Glutamine phosphoribosyldiphosphate amidotransferase (GLUPRT), EC 2.4.2.14
   L-Glutamine + H2O + 5-Phospho-alpha-D-ribose 1-diphosphate → L-Glutamate + Diphosphate + 5-Phospho-beta-D-ribosylamine  (cytosol)
   Genes: WP_026529298.1 or WP_026530573.1

15. Phosphoribosylglycinamide synthase (PRAGSr), EC 6.3.4.13
   ATP + Glycine + 5-Phospho-beta-D-ribosylamine ⇌ ADP + N1-(5-Phospho-D-ribosyl)glycinamide + H+ + Phosphate  (cytosol)
   Genes: WP_026529528.1

16. Dihydroorotic acid (menaquinone-8) (DHORD5)
   (S)-Dihydroorotate + Menaquinone 8 → Menaquinol 8 + Orotate  (cytosol)
   Genes: WP_035745666.1

17. IMP dehydrogenase (IMPD), EC 1.1.1.205
   H2O + IMP + NAD+ → H+ + NADH + Xanthosine 5'-phosphate  (cytosol)
   Genes: WP_026530391.1 and WP_026530996.1 and WP_026530997.1

18. GMP synthase (GMPS2), EC 6.3.5.2
   ATP + L-Glutamine + H2O + Xanthosine 5'-phosphate → AMP + L-Glutamate + GMP + 2 H+ + Diphosphate  (cytosol)
   Genes: WP_026531003.1

19. Orotidine-5'-phosphate decarboxylase (OMPDC), EC 4.1.1.23
   H+ + Orotidine 5'-phosphate → CO2 + UMP  (cytosol)
   Genes: WP_084157306.1

20. Phosphoribosylaminoimidazolesuccinocarboxamide synthase (PRASCSi), EC 6.3.2.6
   5-amino-1-(5-phospho-D-ribosyl)imidazole-4-carboxylate + L-Aspartate + ATP → (S)-2-[5-Amino-1-(5-phospho-D-ribosyl)imidazole-4-carboxamido]succinate + ADP + H+ + Phosphate  (cytosol)
   Genes: WP_026529527.1

Genes: WP_084157138.1, WP_026529946.1, WP_084157281.1, WP_051620185.1, WP_035744527.1, WP_035745666.1, WP_026531190.1, WP_026531066.1, WP_026529298.1, WP_026530573.1, WP_026531003.1, WP_026530391.1, WP_026530996.1, WP_026530997.1, WP_084157306.1, WP_026529956.1, WP_026529528.1, WP_026529300.1, WP_026529527.1, WP_026529934.1, WP_051619832.1